A KEGG organism pathway
Organism: Anaplasma phagocytophilum HZ (Prokaryotes > Bacteria > Alphaproteobacteria > Anaplasma)
Derived from the reference map by orthology, which does not show that the pathway is active here.

Reactions:
- L-Methionine => S-Adenosyl-L-methionine. Orthophosphate + Diphosphate + S-Adenosyl-L-methionine <=> ATP + L-Methionine + H2O (R00177, EC 2.5.1.6). Catalysed by S-adenosylmethionine synthetase: APH_0058, metK (APH_0007).
- 4-Phospho-L-aspartate => L-Aspartate 4-semialdehyde. L-Aspartate 4-semialdehyde + Orthophosphate + NADP+ <=> 4-Phospho-L-aspartate + NADPH + H+ (R02291, EC 1.2.1.11). Catalysed by aspartate-semialdehyde dehydrogenase: APH_1346.
- (S)-2-Aminobutanoate => gamma-L-Glutamyl-L-2-aminobutyrate. ATP + L-Glutamate + (S)-2-Aminobutanoate <=> ADP + Orthophosphate + gamma-L-Glutamyl-L-2-aminobutyrate (R10993, EC 6.3.2.2). Catalysed by glutamate---cysteine ligase: gshA (APH_1231).
- gamma-L-Glutamyl-L-2-aminobutyrate => Ophthalmate. ATP + gamma-L-Glutamyl-L-2-aminobutyrate + Glycine <=> ADP + Orthophosphate + Ophthalmate (R10994, EC 6.3.2.3). Catalysed by glutathione synthase: gshB (APH_0193).
- 3-Sulfino-L-alanine => 3-Sulfinylpyruvate. 3-Sulfino-L-alanine + 2-Oxoglutarate <=> 3-Sulfinylpyruvate + L-Glutamate (R02619, EC 2.6.1.1). Catalysed by aspartate aminotransferase: aspC (APH_0660).
- L-Cysteine <=> Mercaptopyruvate. L-Cysteine + 2-Oxoglutarate <=> Mercaptopyruvate + Glutamate (R00896, EC 2.6.1.1). Catalysed by aspartate aminotransferase: aspC.
- L-Cysteate <=> 3-Sulfopyruvate. L-Cysteate + 2-Oxoglutarate <=> 3-Sulfopyruvate + L-Glutamate (R02433, EC 2.6.1.1). Catalysed by aspartate aminotransferase: aspC.
- (2R)-3-Sulfolactate <=> 3-Sulfopyruvate. (2R)-3-Sulfolactate + NAD+ <=> 3-Sulfopyruvate + NADH + H+ (R07136, EC 1.1.1.37). Catalysed by malate dehydrogenase: mdh (APH_0629).

This pathway is Cysteine and methionine metabolism - Anaplasma phagocytophilum HZ.
KEGG pathway aph00270
Class: Metabolism > Amino acid metabolism
